A KEGG organism pathway
Organism: Oreochromis niloticus (Nile tilapia) (Eukaryotes > Animals > Fishes > other Teleostei)
The steps and any description are KEGG's general ones. This genome's genes are matched to them by orthology.

Genes:
* actc1b (100534411): actin, alpha cardiac [K12314]
* 100534412: actin, cytoplasmic 2 [K05692]
* acta1b (100534413): actin, alpha skeletal muscle A [K12314]
* actb2 (100534414): actin, cytoplasmic 1 [K05692]
* 100689722: myosin heavy chain 1/2/3/4/8/13/7B/15 [K24220]
* myo3a (100689818): myosin-IIIa [K08834; EC 2.7.11.1]
* dctn4 (100689841): dynactin subunit 4 isoform X2 [K10426]
* dctn1a (100689885): dynactin 1 [K04648]
* 100690099: myosin-10 isoform X3 [K10352]
* myl2b (100690118): myosin regulatory light chain 2 [K10351]
* kifc3 (100690155): kinesin-like protein KIFC3 isoform X1 [K10406]
* myo1g (100690378): unconventional myosin-Ig [K10356]
* tpm4a (100690441): tropomyosin alpha-4 chain isoform X1 [K10375]
* dync1i1a (100690501): cytoplasmic dynein 1 intermediate chain 1 isoform X1 [K10415]
* capzb (100690532): F-actin-capping protein subunit beta isoform X2 [K10365]
* dctn6 (100690576): dynactin 6 [K10428]
* kif1aa (100690642): kinesin family member 1 [K10392]
* 100690967: dynein cytoplasmic 1 intermediate chain [K10415]
* myh11a (100691292): myosin-11 isoform X1 [K10352]
* dynlt5 (100691399): tctex1 domain-containing protein 1-B [K25421]
* myo1eb (100691416): unconventional myosin-Ie [K10356]
* kif5aa (100691451): kinesin heavy chain [K10396; EC 5.6.1.3]
* kif1ab (100691588): kinesin family member 1 [K10392]
* actr1b (100691670): beta-centractin [K16575]
* tuba1c (100691780): tubulin alpha-1B chain [K07374]
* myo7ab (100691832): unconventional myosin-VIIa isoform X1 [K10359]
* 100691897: tubulin beta-4B chain [K07375]
* myo9aa (100691922): myosin IX [K10360]
* kif16bb (100692143): kinesin-like protein KIF16B [K17916]
* 100692292: kinesin family member 2/24 [K10393]
* kif21a (100692380): kinesin family member 21 [K24185]
* myo7aa (100692718): unconventional myosin-VIIa [K10359]
* kif20a (100692893): kinesin-like protein KIF20A [K10402]
* kif2c (100693211): kinesin family member 2/24 [K10393]
* myl13 (100693213): myosin light chain 3 [K12749]
* myo7ba (100693337): myosin VIIb [K21868]
* kif3a (100693525): kinesin-like protein KIF3A isoform X4 [K10394]
* stard9 (100693686): stAR-related lipid transfer protein 9 isoform X1 [K16491]
* 100693718: kinesin-associated protein 3 isoform X2 [K25388]
* kif27 (100693788): kinesin-like protein KIF27 isoform X1 [K24186]
* myo5c (100694138): unconventional myosin-Vc [K10357]
* klc1a (100694154): kinesin light chain 1 isoform X1 [K10407]
* 100694183: actin, cytoplasmic 1 [K05692]
* kif2a (100694256): kinesin family member 2/24 [K10393]
* cmlc1 (100694366): myosin light chain 4 [K12750]
* 100694407: myosin V [K10357]
* dnai3 (100694438): WD repeat-containing protein 63 isoform X3 [K24722]
* 100694447: actin, cytoplasmic 2-like isoform X1 [K05692]
* actc1 (100694494): actin, alpha cardiac muscle 1 [K12314]
* dync1li1 (100694500): dynein cytoplasmic 1 light intermediate chain [K10416]
* capza1a (100694535): F-actin-capping protein subunit alpha-1 [K10364]
* tnni1a (100694695): troponin I, slow skeletal muscle [K10371]
* 100694855: troponin I, slow skeletal muscle [K10371]
* dync1li2 (100694861): cytoplasmic dynein 1 light intermediate chain 2 isoform X1 [K10416]
* 100694867: tubulin alpha-1C chain [K07374]
* tnnt2a (100694953): troponin T, cardiac muscle [K12045]
* dnali1 (100694961): axonemal dynein light intermediate polypeptide 1 [K10410]
* tubd1 (100695111): tubulin delta chain [K10390]
* 100695112: myosin heavy chain 1/2/3/4/8/13/7B/15 [K24220]
* dnah8 (100695142): dynein heavy chain 8, axonemal isoform X1 [K10408]
* dnai2b (100695207): dynein intermediate chain 2, axonemal isoform X1 [K11143]
* tuba5 (100695265): tubulin alpha-8 chain isoform X1 [K07374]
* tubg1 (100695284): tubulin gamma-1 chain [K10389]
* kif26aa (100695398): kinesin family member 26 [K10404]
* kif23 (100695694): kinesin-like protein KIF23 isoform X1 [K17387]
* kif19 (100696121): kinesin-like protein KIF19 isoform X1 [K26157]
* myo1f (100696178): unconventional myosin-If [K10356]
* myl1 (100696264): myosin light chain 1 [K05738]
* kif15 (100696296): kinesin-like protein KIF15 isoform X1 [K10400]
* 100696313: kinesin heavy chain [K10396; EC 5.6.1.3]
* dynll2a (100696513): dynein light chain 2, cytoplasmic [K10418]
* 100696553: kinesin family member 2/24 [K10393]
* klc2 (100696721): kinesin light chain 2 [K10407]
* dctn3 (100696812): dynactin subunit 3 [K10425]
* capza2 (100696996): F-actin-capping protein subunit alpha-2 [K10364]
* 100697008: dynactin 6 [K10428]
* myo15b (100697040): myosin XVB [K10361]
* myo3b (100697068): myosin-IIIb isoform X3 [K08834; EC 2.7.11.1]
* myl9b (100697131): myosin regulatory light polypeptide 9 [K12755]
* kif3cb (100697138): kinesin family member 3C [K20197]
* capza1b (100697344): F-actin-capping protein subunit alpha-1 [K10364]
* dnal1 (100697732): dynein light chain 1, axonemal [K10411]
* 100697976: myosin VIIb [K21868]
* 100698024: dynein light chain roadblock-type 2 isoform X3 [K10419]
* tube1 (100698081): tubulin epsilon chain isoform X2 [K10391]
* cenpe (100698173): centromere-associated protein E isoform X1 [K11498]
* 100698204: myosin heavy chain 1/2/3/4/8/13/7B/15 [K24220]
* kif4 (100698236): chromosome-associated kinesin KIF4A [K10395]
* tubb1 (100698256): tubulin beta chain [K07375]
* myo15ab (100698358): unconventional myosin-XV [K10361]
* dynlt1b (100698497): dynein light chain Tctex-type 1 [K10420]
* kif1b (100698571): kinesin-like protein KIF1B isoform X12 [K10392]
* klc1b (100698656): kinesin light chain [K10407]
* dynll1 (100698873): dynein light chain 2, cytoplasmic [K10418]
* 100698998: myosin heavy chain 1/2/3/4/8/13/7B/15 [K24220]
* kif21b (100699005): kinesin-like protein KIF21B isoform X7 [K24185]
* kif13ba (100699079): kinesin family member 13 [K17914]
* 100699125: myosin-10 isoform X5 [K10352]
* tnnt1 (100699204): troponin T, slow skeletal muscle [K10372]
* 100699756: kinesin family member 20 [K10402]
* tnnt2e (100699763): troponin T, cardiac muscle [K12045]
* myo19 (100699783): unconventional myosin-XIX isoform X1 [K25838]
* myo18b (100699806): unconventional myosin-XVIIIb isoform X1 [K10362]
* 100699862: troponin C, slow skeletal and cardiac muscles [K05865]
* myl2a (100699907): myosin regulatory light chain 2 [K10351]
* myo5b (100700054): unconventional myosin-Vb isoform X1 [K10357]
* myo16 (100700124): unconventional myosin-XVI isoform X1 [K17481]
* dync1h1 (100700433): cytoplasmic dynein 1 heavy chain 1 isoform X1 [K10413]
* si:ch211-235m3.5 (100700488): BICD family-like cargo adapter [K16756]
* kif3b (100700517): kinesin-like protein KIF3B [K20196]
* 100700707: troponin I, fast skeletal muscle [K12043]
* 100700741: kinesin-1 heavy chain [K10396; EC 5.6.1.3]
* kif14 (100700748): kinesin-like protein KIF14 [K17915]
* dync2h1 (100700807): cytoplasmic dynein 2 heavy chain 1 isoform X1 [K10414]
* dnah12 (100701065): dynein heavy chain 12, axonemal [K10408]
* 100701165: myosin heavy chain 1/2/3/4/8/13/7B/15 [K24220]
* myh7ba (100701355): myosin heavy chain 1/2/3/4/8/13/7B/15 [K24220]
* kif26ba (100701673): kinesin-like protein KIF26B isoform X1 [K10404]
* 100701798: myosin heavy chain 1/2/3/4/8/13/7B/15 [K24220]
* myl6 (100701806): myosin light polypeptide 6 [K12751]
* 100701881: troponin T, slow skeletal muscle [K10372]
* si:dkey-110c1.10 (100701936): myosin V [K10357]
* kif26ab (100701943): kinesin-like protein KIF26A isoform X2 [K10404]
* 100701978: tubulin alpha-1A chain isoform X1 [K07374]
* myo18ab (100702052): unconventional myosin-XVIIIa isoform X6 [K10362]
* 100702068: myosin heavy chain 1/2/3/4/8/13/7B/15 [K24220]
* 100702243: tubulin alpha-1C chain [K07374]
* dync1i2a (100702273): dynein cytoplasmic 1 intermediate chain [K10415]
* 100702414: tubulin beta-2A chain isoform X2 [K07375]
* mylpfa (100702521): myosin regulatory light chain 2, skeletal muscle isoform [K12758]
* dnai4 (100702771): WD repeat-containing protein 78 isoform X1 [K24723]
* 100703003: tubulin beta-4B chain [K07375]
* kif3ca (100703073): kinesin-like protein KIF3C [K20197]
* bicdl1 (100703174): BICD family-like cargo adapter 1 isoform X2 [K16756]
* 100703358: myosin XVIII [K10362]
* myo9bl (100703507): unconventional myosin-IXb isoform X1 [K10360]
* 100703573: troponin C, skeletal muscle [K12042]
* tpm4b (100703626): tropomyosin 4 [K10375]
* kif25 (100703631): kinesin family member 25 [K18627]
* 100703747: tropomyosin 3 [K09290]
* 100703845: troponin C, skeletal muscle [K12042]
* dnah1 (100703966): dynein heavy chain 1, axonemal [K10408]
* 100704022: tubulin alpha chain [K07374]
* myo5aa (100704034): myosin V [K10357]
* dnal1 (100704144): dynein light chain 1, axonemal isoform X1 [K10411]
* 100704245: actin, cytoplasmic 1 [K05692]
* dnah10 (100704364): dynein heavy chain 10, axonemal isoform X1 [K10408]
* 100704491: tubulin alpha chain isoform X1 [K07374]
* kif7 (100704506): kinesin-like protein KIF7 [K18806]
* 100704512: troponin I, slow skeletal muscle [K10371]
* 100704725: tubulin beta chain [K07375]
* tnni4b.2 (100704781): troponin I, slow skeletal muscle [K10371]
* kif6 (100704958): kinesin-like protein KIF6 isoform X3 [K10397]
* 100705031: myosin heavy chain 1/2/3/4/8/13/7B/15 [K24220]
* 100705217: troponin I, slow skeletal muscle [K10371]
* kif22 (100705282): kinesin-like protein KIF22 [K10403]
* dynll2b (100705329): dynein light chain 2, cytoplasmic [K10418]
* dync2li1 (100705380): cytoplasmic dynein 2 light intermediate chain 1 [K10417]
* kif18a (100705417): kinesin-like protein KIF18A isoform X1 [K10401]
* tnnt2d (100705486): troponin T, cardiac muscle [K12045]
* dctn5 (100705531): dynactin subunit 5 [K10427]
* actr10 (100705569): actin-related protein 10 [K16576]
* dynlrb1 (100705629): dynein light chain roadblock-type 1 [K10419]
* 100705678: kinesin family member 21 [K24185]
* myo1hb (100705707): unconventional myosin-Ih isoform X1 [K10356]
* 100705731: troponin T, fast skeletal muscle [K12046]
* 100705764: myosin-9 isoform X1 [K10352]
* si:dkey-233k19.3 (100705791): LOW QUALITY PROTEIN: dynein heavy chain 11, axonemal [K10408]
* 100705823: troponin I, fast skeletal muscle [K12043]
* 100705928: myosin heavy chain 1/2/3/4/8/13/7B/15 [K24220]
* 100705970: dynein light chain Tctex-type 1 [K10420]
* 100706014: dynactin 1 [K04648]
* myo1d (100706030): unconventional myosin-Id isoform X1 [K10356]
* 100706087: troponin I, fast skeletal muscle [K12043]
* 100706139: kinesin-1 heavy chain [K10396; EC 5.6.1.3]
* 100706198: myosin heavy chain 1/2/3/4/8/13/7B/15 [K24220]
* 100706261: myosin heavy chain 1/2/3/4/8/13/7B/15 [K24220]
* 100706439: kinesin family member 1 [K10392]
* dnah7 (100706538): dynein heavy chain 7, axonemal isoform X2 [K10408]
* 100706619: troponin I, fast skeletal muscle [K12043]
* acta1a (100706681): actin, alpha cardiac [K12314]
* klc3 (100706691): kinesin light chain [K10407]
* tnnt2b (100706854): troponin T, cardiac muscle [K12045]
* dnai1.2 (100707071): dynein intermediate chain 1, axonemal [K10409]
* myh9 (100707073): myosin-9 isoform X1 [K10352]
* tnni1b (100707116): troponin I, slow skeletal muscle [K10371]
* kifc1 (100707121): kinesin family member C1 (minus-end-directed kinesin ATPase) [K10405; EC 5.6.1.4]
* 100707241: myosin heavy chain 6/7 [K17751]
* 100707421: troponin T, fast skeletal muscle [K12046]
* 100707599: myosin heavy chain 1/2/3/4/8/13/7B/15 [K24220]
* 100707717: myosin heavy chain 1/2/3/4/8/13/7B/15 [K24220]
* myo15aa (100707931): unconventional myosin-XV [K10361]
* 100707976: myosin heavy chain 1/2/3/4/8/13/7B/15 [K24220]
* dnah5 (100708070): dynein heavy chain 5, axonemal isoform X2 [K10408]
* myo10l3 (100708085): myosin X [K12559]
* acta2 (100708176): actin, aortic smooth muscle [K12313]
* tnnc1a (100708228): troponin C, slow skeletal and cardiac muscles [K05865]
* 100708257: tubulin alpha-1A chain [K07374]
* myo10l1 (100708336): myosin X [K12559]
* 100708395: tropomyosin alpha-1 chain isoform X2 [K10373]
* dynlt3 (100708458): dynein light chain Tctex-type 3 [K10420]
* 100708478: tropomyosin 3 [K09290]
* kif16ba (100708565): kinesin-like protein KIF16B isoform X2 [K17916]
* myo10 (100708652): unconventional myosin-X [K12559]
* tnni1c (100708774): troponin I, slow skeletal muscle [K10371]
* hook3 (100708790): protein Hook homolog 3 isoform X3 [K16536]
* 100708793: tubulin alpha chain isoform X1 [K07374]
* zgc:153867 (100708807): myosin light polypeptide 6 isoform X1 [K12751]
* kif20ba (100708829): kinesin-like protein KIF20B isoform X1 [K10402]
* myl12.2 (100708845): myosin regulatory light polypeptide 9 [K12757]
* kif23 (100708956): kinesin family member 23 [K17387]
* kif13a (100709005): kinesin-like protein KIF13A isoform X1 [K17914]
* mylpfb (100709026): myosin regulatory light chain 2, skeletal muscle isoform [K12758]
* 100709035: tubulin alpha-1B chain [K07374]
* bicdl2 (100709066): BICD family-like cargo adapter [K16756]
* myo1c (100709105): unconventional myosin-Ic isoform X1 [K10356]
* dnah9 (100709306): dynein heavy chain 9, axonemal isoform X5 [K10408]
* myo6a (100709432): unconventional myosin-VI isoform X1 [K10358]
* myo1ha (100709725): unconventional myosin-Ih [K10356]
* tpm2 (100710292): tropomyosin 2 [K10374]
* 100710319: kinesin heavy chain [K10396; EC 5.6.1.3]
* 100710463: myosin regulatory light chain 2, smooth muscle minor isoform [K12757]
* 100710621: unconventional myosin-Ic isoform X1 [K10356]
* 100710639: myosin heavy chain 1/2/3/4/8/13/7B/15 [K24220]
* myo1b (100710837): unconventional myosin-Ib isoform X2 [K10356]
* 100711011: kinesin family member 13 [K17914]
* dnal4 (100711253): dynein light chain 4, axonemal [K10412]
* tubb6 (100711323): tubulin beta-5 chain [K07375]
* zgc:56231 (100711338): kinesin family member 20 [K10402]
* myo6b (100711408): unconventional myosin-VI isoform X1 [K10358]
* dctn2 (100711493): dynactin subunit 2 isoform X3 [K10424]
* tpm1 (100711543): tropomyosin alpha-1 chain isoform X3 [K10373]
* 100711599: myosin heavy chain 6/7 [K17751]
* myo1ea (100711729): unconventional myosin-Ie isoform X1 [K10356]
* si:ch211-257p13.3 (100711955): kinesin family member C2/C3 [K10406]
* dnah2 (100711967): LOW QUALITY PROTEIN: dynein heavy chain 2, axonemal [K10408]
* tubb4bl (100712088): tubulin beta-4B chain [K07375]
* kif5ab (100712129): kinesin heavy chain [K10396; EC 5.6.1.3]
* 100712135: myosin heavy chain 6/7 [K17751]
* dnah9l (100712243): dynein heavy chain 11, axonemal isoform X1 [K10408]
* 100712344: myosin heavy chain 1/2/3/4/8/13/7B/15 [K24220]
* tubb2b (100712415): tubulin beta-1 chain [K07375]
* kif11 (100712417): kinesin-like protein KIF11 [K10398]
* actc1a (100712462): actin, alpha cardiac isoform X1 [K12314]
* kifl (102076621): kinesin family member C2/C3 [K10406]
* 102079017: kinesin family member 2/24 [K10393]
* kif26bb (102079235): kinesin family member 26 [K10404]
* 102079926: WD repeat-containing protein 78 isoform X1 [K24723]
* 102080338: kinesin family member 2/24 [K10393]
* 102080367: kinesin family member 19 [K26157]
* dnah5l (102081269): dynein heavy chain 5, axonemal [K10408]
* 102083013: myosin heavy chain 1/2/3/4/8/13/7B/15 [K24220]
* tubb5 (106096429): tubulin beta chain isoform X2 [K07375]
* 106096824: troponin I, fast skeletal muscle [K12043]
* 106097643: dynein heavy chain 5, axonemal [K10408]
* myl7 (106098659): myosin regulatory light chain 7 [K12754]
* 106098660: myosin regulatory light chain 7 [K12754]
* 106098809: myosin heavy chain 6/7 [K17751]
* 106098811: myosin heavy chain 6/7 [K17751]
* 109194398: tubulin alpha chain-like [K07374]
* 109194646: tubulin alpha chain-like [K07374]
* 109197038: tubulin alpha chain [K07374]
* 109197098: tubulin alpha-1A chain isoform X1 [K07374]
* 109197651: tubulin alpha chain isoform X1 [K07374]
* 112841648: tubulin alpha chain-like [K07374]
* 112847396: troponin I, fast skeletal muscle [K12043]

This pathway is Motor proteins - Oreochromis niloticus (Nile tilapia).
KEGG pathway onl04814
Class: Cellular Processes > Cell motility
